AGORA2 Tannerella sp 6 1 58FAA CT1: Folate metabolism
Organism: Tannerella sp 6 1 58FAA CT1
22 reactions and 16 genes.

reaction | equation | compartment | EC | gene rule | PMID
ADCS: 4-amino-4-deoxychorismate synthase | chorismate + L-glutamine => 4-amino-4-deoxychorismate + L-glutamate | cytosol | 2.6.1.85 | HMPREF1033_RS11170 or HMPREF1033_RS11170 or HMPREF1033_RS13240 | -
ADCL: 4-aminobenzoate synthase | 4-amino-4-deoxychorismate => 4-Aminobenzoate + H+ + Pyruvate | cytosol | 4.1.3.38 | HMPREF1033_RS13245 | -
DHPS: dihydropteroate synthase | 2-Amino-4-hydroxy-6-hydroxymethyl-7,8-dihydropteridine + 4-Aminobenzoate => Dihydropteroate + H2O | cytosol | 2.5.1.15 | HMPREF1033_RS13385 | -
DHFS: dihydrofolate synthase | ATP + Dihydropteroate + L-glutamate => ADP + 7,8-Dihydrofolate + H+ + phosphate | cytosol | 6.3.2.12 | HMPREF1033_RS14175 and HMPREF1033_RS14175 | -
DHFOR2: dihydrofolate reductase | 7,8-Dihydrofolate + NADP+ <=> Folate + NADPH | cytosol | 1.5.1.3 | HMPREF1033_RS07145 | -
DHFR: Dihydrofolate Reductase | 7,8-Dihydrofolate + H+ + NADPH <=> NADP+ + 5,6,7,8-Tetrahydrofolate | cytosol | 1.5.1.3 | HMPREF1033_RS07145 | -
FPGS_tm: TetrahydrofolateL-glutamate gamma-ligase (ADP-forming) | ATP + L-glutamate + 5,6,7,8-Tetrahydrofolate => ADP + H+ + phosphate + Tetrahydrofolyl-[Glu](2) | cytosol | 6.3.2.17 | HMPREF1033_RS14175 and HMPREF1033_RS14175 | -
FOLD3: dihydropteroate synthase | 2-Amino-4-hydroxy-6-hydroxymethyl-7,8-dihydropteridine diphosphate + 4-Aminobenzoate => Dihydropteroate + Diphosphate | cytosol | 2.5.1.15 | HMPREF1033_RS13385 | -
FPGS7: Folylpolyglutamate Synthetase (10Fthf) | 10-Formyltetrahydrofolate + ATP + 4 L-glutamate => 10-formyltetrahydrofolate-[Glu](5) + ADP + 3 H2O + H+ + phosphate | cytosol | 6.3.2.17 | HMPREF1033_RS14175 and HMPREF1033_RS14175 | -
AKP1: alkaline phosphatase (Dihydroneopterin) | 7,8-dihydroneopterin 3-triphosphate(4-) + 3 H2O => Dihydroneopterin + 2 H+ + 3 phosphate | cytosol | 3.1.3.1 | HMPREF1033_RS12805 or HMPREF1033_RS11685 | -
DHNPA: dihydroneopterin aldolase | Dihydroneopterin => 2-Amino-4-hydroxy-6-hydroxymethyl-7,8-dihydropteridine + glycolaldehyde | cytosol | 4.1.2.25 | HMPREF1033_RS11620 | -
HPPK: 2-amino-4-hydroxy-6-hydroxymethyldihydropteridine diphosphokinase | 2-Amino-4-hydroxy-6-hydroxymethyl-7,8-dihydropteridine + ATP => 2-Amino-4-hydroxy-6-hydroxymethyl-7,8-dihydropteridine diphosphate + AMP + H+ | cytosol | 2.7.6.3 | HMPREF1033_RS09415 | -
DAPMDH: Meso-diaminopimelate D-dehydrogenase | meso-2,6-Diaminoheptanedioate + H2O + NADP+ <=> H+ + L-2-Amino-6-oxopimelate + NADPH + Ammonium | cytosol | 1.4.1.16 | HMPREF1033_RS03785 | -
FTHFCL: 5-Formethyltetrahydrofolate Cyclo-Ligase | 5-formyltetrahydrofolate(2-) + ATP => ADP + 5,10-Methenyltetrahydrofolate + phosphate | cytosol | 6.3.3.2 | HMPREF1033_RS14330 | -
MTHFC: Methenyltetrahydrofolate Cyclohydrolase | H2O + 5,10-Methenyltetrahydrofolate <=> 10-Formyltetrahydrofolate + H+ | cytosol | 3.5.4.9 | HMPREF1033_RS01520 and HMPREF1033_RS01520 | -
FTHFD: formyltetrahydrofolate deformylase | 10-Formyltetrahydrofolate + H2O => Formate + H+ + 5,6,7,8-Tetrahydrofolate | cytosol | 3.5.1.10 | HMPREF1033_RS02800 | -
MTHFD: Methylenetetrahydrofolate Dehydrogenase (NADP) | 5,10-Methylenetetrahydrofolate + NADP+ <=> 5,10-Methenyltetrahydrofolate + NADPH | cytosol | 1.5.1.5 | HMPREF1033_RS01520 and HMPREF1033_RS01520 | -
METFR: methylenetetrahydrofolate reductase NADPH2 | 5-Methyltetrahydrofolate + NADP+ <=> 2 H+ + 5,10-Methylenetetrahydrofolate + NADPH | cytosol | 1.5.1.20 | HMPREF1033_RS04455 | -
r0120: GTP 7, 8-8, 9-Dihydrolase | GTP + H2O => Formamidopyrimidine nucleoside triphosphate | cytosol | 3.5.4.16 | HMPREF1033_RS04555 | -
r0775: Formamidopyrimidine Nucleoside Triphosphate 7, 8-8, 9-Dihydrolase | Formamidopyrimidine nucleoside triphosphate + H2O => 2,5-Diaminopyrimidine nucleoside triphosphate + Formate + H+ | cytosol | 3.5.4.16 | HMPREF1033_RS04555 | -
r0777: GTP 7, 8-8, 9-Dihydrolase | 2,5-Diaminopyrimidine nucleoside triphosphate => 2,5-Diamino-6-(5-triphosphoryl-3,4-trihydroxy-2-oxopentyl)- amino-4-oxopyrimidine | cytosol | 3.5.4.16 | HMPREF1033_RS04555 | -
r0708: 2-Amino-4-Hydroxy-6- (Erythro-1, 2, 3-Trihydroxypropyl) Dihydropteridine Triphosphate 7, 8-8, 9-Dihydrolase | 7,8-dihydroneopterin 3-triphosphate(4-) + H2O => 2,5-Diamino-6-(5-triphosphoryl-3,4-trihydroxy-2-oxopentyl)- amino-4-oxopyrimidine | cytosol | 3.5.4.16 | HMPREF1033_RS04555 | -

Genes: HMPREF1033_RS13245, HMPREF1033_RS11170, HMPREF1033_RS13240, HMPREF1033_RS12805, HMPREF1033_RS11685, HMPREF1033_RS03785, HMPREF1033_RS07145, HMPREF1033_RS14175, HMPREF1033_RS11620, HMPREF1033_RS13385, HMPREF1033_RS14330, HMPREF1033_RS02800, HMPREF1033_RS09415, HMPREF1033_RS04455, HMPREF1033_RS01520, HMPREF1033_RS04555